Organism: Brassica oleracea var. oleracea. Proteins placed by automatic annotation (unreviewed entries).

Sub-pathway: isopentenyl diphosphate from (R)-mevalonate
Step 1 of 3: mevalonate kinase (EC 2.7.1.36). Genes: Bo2g155270 (A0A0D3AX91), Bo9g010360 (A0A0D3E131)
  (R)-mevalonate + ATP = (R)-5-phosphomevalonate + ADP + H(+) [RHEA:17065]

Not placed at a step:
Other members. Genes: Bo8g030280 (A0A0D3DKZ1), Bo9g165900 (A0A0D3EFJ1)

Pathway: isopentenyl diphosphate biosynthesis via mevalonate pathway (isoprenoid biosynthesis) in Brassica oleracea var. oleracea.
